Clusters of the STRING functional association network
Organism: Felis catus

Beta defensin: DEFB124, DEFB110, DEFB114, DEFB119, DEFB128, DEFB123, DEFB127, DEFB113, DEFB129, DEFB134, DEFB116, DEFB125
Defensin: DEFB124, DEFB123, DEFB113, DEFB116, DEFB125
Defensins: M3WL30_FELCA, LOC101101212, DEFB1, ENSFCAP00000038775, ENSFCAP00000039776, ENSFCAP00000041110, LOC111560075
Mixed, incl. CRACD-like, and Protein FAM184A/B, N-terminal: FAM184B, CWH43, WDR93, NWD2, KIAA1211L
Mixed, incl. Antibacterial humoral response, and RTP801-like: WFDC10B, WFDC1, DDIT4L, DAPP1, DEFB121, FSD2, LOC101083583, WFDC11, WFDC13, WFDC3, WFDC9, WFDC2
Beta defensin, and WAP-type four-disulfide core domain: WFDC10B, DEFB121, LOC101083583, WFDC3, WFDC2
Mixed, incl. Lipocalin / cytosolic fatty-acid binding protein family, and PHR domain: CFAP157, PITPNM1, CABP4, STKLD1, SBK2, FPR2, BTBD2, BTBD1, LCN9, LCN8, ADAM28, TOR2A, PPM1E, LCN12, TEDDM1, ARAP1, LOC101092820, TMEM134, FABP9, FAM160B2, CRABP2, SLC25A27
Mixed, incl. Protein of unknown function DUF716, and Lipocalin: STKLD1, SBK2, FPR2, LCN9, LCN8, ADAM28, LCN12, TEDDM1, LOC101092820, FABP9, FAM160B2, CRABP2
Von Ebners gland protein/ Bos/Can allergen, and Cytosolic fatty-acid binding: LCN9, LCN8, LCN12, FABP9, CRABP2
Mixed, incl. PHR domain , and Phosphatidylinositol transfer protein: CFAP157, PITPNM1, CABP4, BTBD2, BTBD1, TOR2A, PPM1E, ARAP1, TMEM134, SLC25A27
Mixed, incl. Phosphatidylinositol transfer protein, and Retinal bipolar neuron differentiation: PITPNM1, CABP4, TOR2A, TMEM134, SLC25A27
Mixed, incl. GAGE family, and Ninjurin: CCDC43, TMEM245, NINJ1, DBP, SRA1, ZFP28, CHI3L1, CYBC1, PAGE4, GLI4, IL32, LOC102899730
Mixed, incl. Ninjurin, and Respiratory burst after phagocytosis: TMEM245, NINJ1, DBP, SRA1, CYBC1
Mixed, incl. Transmembrane protein 41A/B, and C6 deamination of adenosine: ADARB2, CE2H19orf54, DUSP22, MPHOSPH9, TMEM41B
GAGE family, and Interleukin-32: CHI3L1, PAGE4, GLI4, IL32, LOC102899730
Mostly uncharacterized, incl. Butyrophilin (BTN) family interactions, and Vitamin A transport: CCDC180, LOC101082738, LOC101093474, LOC101101398, LOC101088229, LOC101097681, M3WWB1_FELCA, M3WWE1_FELCA, LOC101081980, LOC101098422, LOC101092885, LOC101084462, LOC102901088, LOC101093577, LOC111561721, LOC101096707, LOC101099074, LOC102902407, M3XBT1_FELCA, LOC101093204, LOC102899058, LOC101086852, LOC101099980, ENSFCAP00000027236, ENSFCAP00000028041, ENSFCAP00000028080, LOC102899189, LOC101100954, LOC101098527, LOC101090290, MCCD1, LOC102899409, CLECL1, FELCATV1R5, BTN2A2, ENSFCAP00000043184, ADAMTS16, LOC109491644, ENSFCAP00000045302, ENSFCAP00000045821, LOC101088473, LOC105259998, LOC101098821, ENSFCAP00000051663, LOC102902015, LOC101084720, LOC105260014, LOC101100497, ENSFCAP00000055915, LOC102902050, LOC109492827, SLC45A4
Mixed, incl. Butyrophilin (BTN) family interactions, and Sperm head plasma membrane: LOC101093474, LOC101101398, LOC101088229, LOC101097681, M3WWB1_FELCA, LOC101081980, LOC101092885, LOC101093577, LOC111561721, LOC101096707, LOC101099074, LOC102902407, M3XBT1_FELCA, LOC101093204, LOC101086852, ENSFCAP00000027236, ENSFCAP00000028080, LOC102899189, LOC101100954, MCCD1, LOC102899409, CLECL1, FELCATV1R5, BTN2A2, ENSFCAP00000043184, ADAMTS16, LOC109491644, ENSFCAP00000045302, ENSFCAP00000045821, LOC101088473, LOC105259998, LOC101098821, ENSFCAP00000051663, LOC102902015, LOC101100497, ENSFCAP00000055915, LOC102902050, LOC109492827, SLC45A4
Mixed, incl. Butyrophilin (BTN) family interactions, and SPRY domain: LOC101093474, M3WWB1_FELCA, LOC101081980, LOC101093577, LOC111561721, LOC101096707, LOC101099074, M3XBT1_FELCA, LOC101093204, LOC101086852, ENSFCAP00000027236, ENSFCAP00000028080, LOC102899189, MCCD1, LOC102899409, CLECL1, FELCATV1R5, BTN2A2, ENSFCAP00000043184, ADAMTS16, LOC109491644, ENSFCAP00000045302, ENSFCAP00000045821, LOC101088473, LOC101098821, ENSFCAP00000051663, LOC101100497, ENSFCAP00000055915, LOC102902050, LOC109492827, SLC45A4
Mixed, incl. Butyrophilin (BTN) family interactions, and Tumor necrosis factor receptor member 16, transmembrane domain: M3WWB1_FELCA, LOC101093577, LOC101096707, M3XBT1_FELCA, LOC101093204, ENSFCAP00000028080, LOC102899189, CLECL1, FELCATV1R5, BTN2A2, ENSFCAP00000043184, ADAMTS16, LOC101088473, ENSFCAP00000051663, LOC101100497, ENSFCAP00000055915, LOC102902050
Mixed, incl. Butyrophilin (BTN) family interactions, and Tumor necrosis factor receptor member 16, transmembrane domain: M3WWB1_FELCA, LOC101096707, LOC101093204, LOC102899189, CLECL1, FELCATV1R5, LOC101088473, LOC101100497, ENSFCAP00000055915, LOC102902050
Mixed, incl. Tumor necrosis factor receptor member 16, transmembrane domain, and Protein of unknown function DUF716: M3WWB1_FELCA, LOC101096707, LOC101093204, LOC101088473, ENSFCAP00000055915
Mixed, incl. Butyrophilin (BTN) family interactions, and Vomeronasal organ pheromone receptor family, V1R: LOC102899189, CLECL1, FELCATV1R5, LOC101100497, LOC102902050
Butyrophilin subfamily 1/2, SPRY/PRY domain, and Butyrophilin (BTN) family interactions: ENSFCAP00000028080, BTN2A2, ENSFCAP00000043184, ADAMTS16, ENSFCAP00000051663
Mostly uncharacterized, incl. Extrathymic T cell selection, and OX-2 membrane glycoprotein-like: LOC101093474, LOC101081980, LOC111561721, LOC101099074, LOC101086852, ENSFCAP00000027236, MCCD1, LOC102899409, LOC109491644, ENSFCAP00000045302, ENSFCAP00000045821, LOC101098821, LOC109492827, SLC45A4
Mixed, incl. OX-2 membrane glycoprotein-like, and Sucrose transport: LOC101093474, LOC101099074, LOC101086852, LOC102899409, LOC109491644, LOC101098821, SLC45A4
Mixed, incl. Extrathymic T cell selection, and Sperm head plasma membrane: LOC101081980, LOC111561721, ENSFCAP00000027236, MCCD1, ENSFCAP00000045821
Mixed, incl. Sperm head plasma membrane, and Gamma-tubulin complex: LOC101101398, LOC101088229, LOC102902407, LOC105259998, LOC102902015
Mixed, incl. Vitamin A transport, and Neurexophilin: CCDC180, LOC101082738, LOC101098422, LOC102901088, LOC102899058, LOC101099980, ENSFCAP00000028041, LOC101098527, LOC101090290, LOC101084720, LOC105260014
Mixed, incl. Neurexophilin, and Olfactory receptor subfamily 6C-like: LOC101082738, LOC101098422, LOC101099980, LOC101098527, LOC105260014
Vitamin A transport, and Odorant binding: CCDC180, LOC102901088, LOC102899058, ENSFCAP00000028041, LOC101090290
Mixed, incl. ENV polyprotein (coat polyprotein), and TMEM238 protein family: LOC102900134, THAP10, LOC102901611, LOC102901749, LOC109494123, ENSFCAP00000054414, ZSCAN18, LOC102901380, NLRP8, LOC101089971, LOC109494122, ENSFCAP00000059545, LOC101087418, CAR1
Mixed, incl. Virion, and TMEM238 protein family: LOC102901611, LOC102901380, LOC101089971, LOC101087418, CAR1
Mixed, incl. Zinc finger domain in CG10631, C. elegans LIN-15B and human P52rIPK., and ENV polyprotein (coat polyprotein): LOC102900134, THAP10, LOC102901749, ZSCAN18, NLRP8
Mostly uncharacterized, incl. Cep57 centrosome localisation domain, and G-protein coupled receptor 183-like: LOC101093429, LOC101088321, PRSS46P, LOC101095034, LOC101088278, LOC111560600, LOC101099321, LOC101094778, CCDC92B, CEP57L1, ENSFCAP00000058969
Mixed, incl. G-protein coupled receptor 183-like, and CCDC92/74, N-terminal: LOC101093429, LOC101088321, PRSS46P, LOC101088278, CCDC92B, ENSFCAP00000058969
Mostly uncharacterized, incl. E3 ubiquitin-protein ligase HECW, C2 domain, and Negative regulation of integrin-mediated signaling pathway: CHD7, CPA6, OR10G3, GDF6, TOX4, VAX2, SALL2, HECW2, EPDR1, PHACTR4, LOC101094291
Mixed, incl. Negative regulation of integrin-mediated signaling pathway, and Right ventricular cardiac muscle tissue morphogenesis: CHD7, CPA6, GDF6, VAX2, SALL2, PHACTR4
Mixed, incl. G protein-coupled adenosine receptor signaling pathway: CC1H1orf52, ENSFCAP00000051777, ENSFCAP00000052694, ENSFCAP00000055626, ENSFCAP00000057440
Mostly uncharacterized, incl. Neurabin-like family, and MOB kinase activator family: CCDC142, CCDC28B, SNAPC2, TMEM253, TMEM240, PON2, FBXO30, LOC101093190, CC1H2orf88, CA2H3orf84, OR4L1, NCKAP5L, JCAD, LOC101082733, KNCN, MOB3A, MOB3B, SAMD14, LOC101094677, AP5B1, ENSFCAP00000042771, PKIG, PHF13, TMEM234, STMND1, FAM171B, TXNDC15, PPP1R9B, BHMG1, LOC101080977, FBXO46
Mixed, incl. Neurabin-like family, and Microtubule depolymerization: CCDC142, SNAPC2, TMEM253, TMEM240, PON2, CA2H3orf84, NCKAP5L, JCAD, LOC101082733, KNCN, SAMD14, AP5B1, STMND1, PPP1R9B, BHMG1, FBXO46
